NAD(+) biosynthesis in Candidatus Glomeribacter gigasporarum BEG34

Class: Cofactor biosynthesis. Proteins placed by automatic annotation (unreviewed entries).

Sub-pathway: NAD(+) from deamido-NAD(+) (L-Gln route)
Step 1 of 1: NAD(+) synthase (glutamine-hydrolyzing) (EC 6.3.5.1). Genes: nadE (CAGGBEG34_200109, G2J8K8)
  deamido-NAD(+) + L-glutamine + ATP + H2O = L-glutamate + AMP + diphosphate + NAD(+) + H(+) [RHEA:24384]

Sub-pathway: iminoaspartate from L-aspartate (oxidase route)
Step 1 of 1: L-aspartate oxidase (EC 1.4.3.16). Genes: nadB (CAGGBEG34_230066, G2J9H6)
  L-aspartate + O2 = iminosuccinate + H2O2 [RHEA:25876]

Not placed at a step:
Other members. Genes: nadA (CAGGBEG34_230062, G2J9H2), nadC (CAGGBEG34_230065, G2J9H5)
